A KEGG organism pathway
Organism: Panthera uncia (snow leopard) (Eukaryotes > Animals > Mammals > Carnivora)
Genes are placed on KEGG's reference pathway by orthology. The organism may not use every step.

Genes:
ATP4A (125915911): potassium-transporting ATPase alpha chain 1 [K01542; EC 7.2.2.19]
ATP4B (125933984): potassium-transporting ATPase subunit beta [K01543; EC 7.2.2.19]
ATP6V1A (125920967): V-type proton ATPase catalytic subunit A isoform X1 [K02145; EC 7.1.2.2]
125931695: V-type proton ATPase catalytic subunit A-like [K02145; EC 7.1.2.2]
ATP6V0D1 (125916316): V-type H+-transporting ATPase subunit d [K02146]
ATP6V0D2 (125924577): V-type H+-transporting ATPase subunit d [K02146]
ATP6V1B2 (125923843): V-type proton ATPase subunit B, brain isoform [K02147]
ATP6V1B1 (125937089): V-type proton ATPase subunit B, kidney isoform [K02147]
ATP6V1C1 (125924776): V-type H+-transporting ATPase subunit C [K02148]
ATP6V1C2 (125937682): V-type H+-transporting ATPase subunit C [K02148]
ATP6V1D (125909431): V-type H+-transporting ATPase subunit D [K02149]
ATP6V1E1 (125918701): V-type H+-transporting ATPase subunit E [K02150]
ATP6V1E2 (125936229): V-type H+-transporting ATPase subunit E [K02150]
ATP6V1F (125930131): V-type H+-transporting ATPase subunit F [K02151]
ATP6V1G3 (125925371): V-type H+-transporting ATPase subunit G [K02152]
ATP6V1G1 (125927205): V-type H+-transporting ATPase subunit G [K02152]
ATP6V1G2 (125938468): V-type H+-transporting ATPase subunit G [K02152]
ATP6V0E2 (125930290): V-type H+-transporting ATPase subunit e [K02153]
ATP6V0E1 (125935001): V-type H+-transporting ATPase subunit e [K02153]
ATP6V0A2 (125914257): LOW QUALITY PROTEIN: V-type proton ATPase 116 kDa subunit a 2 [K02154]
ATP6V0A1 (125926569): V-type proton ATPase 116 kDa subunit a 1 isoform X1 [K02154]
ATP6V0A4 (125930192): V-type proton ATPase 116 kDa subunit a 4 [K02154]
TCIRG1 (125930270): V-type proton ATPase 116 kDa subunit a 3 isoform X1 [K02154]
ATP6V0C (125927198): V-type H+-transporting ATPase 16kDa proteolipid subunit [K02155]
SLC4A1 (125926627): band 3 anion transport protein isoform X1 [K06573]
SLC12A7 (125934748): solute carrier family 12 (potassium/chloride transporter), member 7 [K13627]
CA2 (125924578): carbonic anhydrase 2 isoform X1 [K18245; EC 4.2.1.1]

The pathway described above: Collecting duct acid secretion - Panthera uncia (snow leopard)
KEGG pathway puc04966
Class: Organismal Systems > Excretory system
